Pathway: Valine, leucine and isoleucine biosynthesis - Atopobium sp. oral taxon 416
KEGG pathway atb00290
Organism: Atopobium sp. oral taxon 416 (Prokaryotes > Bacteria > Actinomycetota > Atopobium)
Genes are placed on KEGG's reference pathway by orthology. The organism may not use every step.
Class: Metabolism > Amino acid metabolism

Leucine biosynthesis, 2-oxoisovalerate => 2-oxoisocaproate (module M00432, complete in this genome)
1) 3-Methyl-2-oxobutanoic acid + Acetyl-CoA => alpha-Isopropylmalate. alpha-Isopropylmalate + CoA <=> Acetyl-CoA + 3-Methyl-2-oxobutanoic acid + H2O (R01213, EC 2.3.3.13). Catalysed by 2-isopropylmalate synthase: J4859_13240.
2) alpha-Isopropylmalate <=> (2R,3S)-3-Isopropylmalate. alpha-Isopropylmalate <=> 2-Isopropylmaleate + H2O (R03968, EC 4.2.1.33). Catalysed by 3-isopropylmalate/(R)-2-methylmalate dehydratase large subunit: leuC (J4859_13210); 3-isopropylmalate/(R)-2-methylmalate dehydratase small subunit: leuD (J4859_13205). Then: (2R,3S)-3-Isopropylmalate <=> 2-Isopropylmaleate + H2O (R04001, EC 4.2.1.33). Catalysed by 3-isopropylmalate/(R)-2-methylmalate dehydratase large subunit: leuC; 3-isopropylmalate/(R)-2-methylmalate dehydratase small subunit: leuD.
3) (2R,3S)-3-Isopropylmalate => 4-Methyl-2-oxopentanoate. (2R,3S)-3-Isopropylmalate + NAD+ <=> (2S)-2-Isopropyl-3-oxosuccinate + NADH + H+ (R04426, EC 1.1.1.85). Catalysed by 3-isopropylmalate dehydrogenase: leuB (J4859_13200). Then: 4-Methyl-2-oxopentanoate + CO2 <=> (2S)-2-Isopropyl-3-oxosuccinate (R01652). Non-enzymatic.

Valine/isoleucine biosynthesis, pyruvate => valine / 2-oxobutanoate => isoleucine (module M00019, partly present)
1) Pyruvate => (S)-2-Acetolactate. (S)-2-Acetolactate + CO2 <=> 2 Pyruvate (R00226, EC 2.2.1.6). Catalysed by acetolactate synthase I/II/III large subunit: ilvB (J4859_13230).
2) (S)-2-Acetolactate <=> 3-Hydroxy-3-methyl-2-oxobutanoic acid (R05071, EC 1.1.1.86). Catalysed by ketol-acid reductoisomerase: ilvC (J4859_13235).
3) 3-Hydroxy-3-methyl-2-oxobutanoic acid <=> (R)-2,3-Dihydroxy-3-methylbutanoate. (R)-2,3-Dihydroxy-3-methylbutanoate + NADP+ <=> 3-Hydroxy-3-methyl-2-oxobutanoic acid + NADPH + H+ (R04440, EC 1.1.1.86). Catalysed by ketol-acid reductoisomerase: ilvC.
  Alternative to steps 2-3: (S)-2-Acetolactate => (R)-2,3-Dihydroxy-3-methylbutanoate. (R)-2,3-Dihydroxy-3-methylbutanoate + NADP+ <=> (S)-2-Acetolactate + NADPH + H+ (R04439, EC 1.1.1.86). Catalysed by ketol-acid reductoisomerase: ilvC.
4) (R)-2,3-Dihydroxy-3-methylbutanoate => 3-Methyl-2-oxobutanoic acid. (R)-2,3-Dihydroxy-3-methylbutanoate <=> 3-Methyl-2-oxobutanoic acid + H2O (R04441, EC 4.2.1.9). Catalysed by dihydroxy-acid dehydratase: ilvD (J4859_13220), J4859_14780.
5) 3-Methyl-2-oxobutanoic acid => L-Valine. L-Valine + 2-Oxoglutarate <=> 3-Methyl-2-oxobutanoic acid + L-Glutamate (R01214, EC 2.6.1.42). Catalysed by branched-chain amino acid aminotransferase: J4859_12185.
6) New starting compound: 2-Oxobutanoate => (S)-2-Aceto-2-hydroxybutanoate. Pyruvate + 2-Oxobutanoate <=> (S)-2-Aceto-2-hydroxybutanoate + CO2 (R08648, EC 2.2.1.6). Catalysed by acetolactate synthase I/II/III large subunit: ilvB.
7) (S)-2-Aceto-2-hydroxybutanoate <=> (R)-3-Hydroxy-3-methyl-2-oxopentanoate (R05069, EC 1.1.1.86). Catalysed by ketol-acid reductoisomerase: ilvC.
8) (R)-3-Hydroxy-3-methyl-2-oxopentanoate <=> (R)-2,3-Dihydroxy-3-methylpentanoate. (R)-2,3-Dihydroxy-3-methylpentanoate + NADP+ <=> (R)-3-Hydroxy-3-methyl-2-oxopentanoate + NADPH + H+ (R05068, EC 1.1.1.86). Catalysed by ketol-acid reductoisomerase: ilvC.
9) (R)-2,3-Dihydroxy-3-methylpentanoate => (S)-3-Methyl-2-oxopentanoic acid. (R)-2,3-Dihydroxy-3-methylpentanoate <=> (S)-3-Methyl-2-oxopentanoic acid + H2O (R05070, EC 4.2.1.9). Catalysed by dihydroxy-acid dehydratase: ilvD, J4859_14780.
10) (S)-3-Methyl-2-oxopentanoic acid => L-Isoleucine. L-Isoleucine + 2-Oxoglutarate <=> (S)-3-Methyl-2-oxopentanoic acid + L-Glutamate (R02199, EC 2.6.1.42). Catalysed by branched-chain amino acid aminotransferase: J4859_12185.

Isoleucine biosynthesis, pyruvate => 2-oxobutanoate (module M00535, partly present)
1) Pyruvate => (R)-2-Methylmalate. Reaction R07399. No gene is listed for this step.
2) (R)-2-Methylmalate => 2-Methylmaleate. (R)-2-Methylmalate <=> 2-Methylmaleate + H2O (R03896, EC 4.2.1.35). Catalysed by 3-isopropylmalate/(R)-2-methylmalate dehydratase large subunit: leuC; 3-isopropylmalate/(R)-2-methylmalate dehydratase small subunit: leuD.
3) 2-Methylmaleate => D-erythro-3-Methylmalate. 2-Methylmaleate + H2O <=> D-erythro-3-Methylmalate (R03898, EC 4.2.1.35). Catalysed by 3-isopropylmalate/(R)-2-methylmalate dehydratase large subunit: leuC; 3-isopropylmalate/(R)-2-methylmalate dehydratase small subunit: leuD.
4) D-erythro-3-Methylmalate => 2-Oxobutanoate. 2-Oxobutanoate + CO2 + NADH + H+ <=> D-erythro-3-Methylmalate + NAD+ (R00994, EC 1.1.1.85). Catalysed by 3-isopropylmalate dehydrogenase: leuB.

Further reactions
  L-Threonine => 2-Oxobutanoate. L-Threonine <=> 2-Oxobutanoate + Ammonia (R00996, EC 4.3.1.19). Catalysed by threonine dehydratase: J4859_13225.
  3-Methyl-2-oxobutanoic acid <=> L-Valine. L-Valine + Pyruvate <=> 3-Methyl-2-oxobutanoic acid + L-Alanine (R01215, EC 2.6.1.66). Catalysed by alanine-synthesizing transaminase: J4859_13075.
  L-Leucine <=> 4-Methyl-2-oxopentanoate. L-Leucine + 2-Oxoglutarate <=> 4-Methyl-2-oxopentanoate + L-Glutamate (R01090, EC 2.6.1.42). Catalysed by branched-chain amino acid aminotransferase: J4859_12185.

Modules complete in this genome
  Leucine biosynthesis, 2-oxoisovalerate => 2-oxoisocaproate (M00432)
